EMBL GEMs Anoxybacillus tepidamans PS2: 4 hydroxyphenylacetate catabolism
Organism: Anoxybacillus tepidamans PS2
8 reactions and 3 genes.
The model file names no subsystems; reactions are grouped by the subsystem or pathway that their identifiers have in BiGG, VMH, KEGG or MetaCyc, so a group may be only a fragment of its pathway.

reaction | equation | compartment | EC | gene rule | PMID
4 hydroxyphenylacetate 3 monooxygenase FADH2 | Flavin adenine dinucleotide reduced + O2 + 4-Hydroxyphenylacetate -> Flavin adenine dinucleotide oxidized + H2O + 3-4-Dihydroxyphenylacetate | cytosol | 1.14.14.9 | WP_027409070.1 | -
3 4 dihydroxyphenylacetate 2 3 dioxygenase | O2 + 3-4-Dihydroxyphenylacetate -> H+ + 2-Hydroxy-5-carboxymethylmuconate-Semialdehyde | cytosol | 1.13.11.15 | - | -
4 carboxy 2 hydroxymuconate 6 semialdehyde dehydrogenase | H2O + Nicotinamide adenine dinucleotide + 2-Hydroxy-5-carboxymethylmuconate-Semialdehyde -> 2 H+ + Nicotinamide adenine dinucleotide - reduced + 5-Carboxymethyl-2-hydroxymuconate | cytosol | 1.2.1.60 | WP_051529988.1 | -
5 carboxymethyl 2 hydroxymuconate delta isomerase | 5-Carboxymethyl-2-hydroxymuconate -> 5-Carboxy-2-oxohept-3-enedioate | cytosol | 5.3.3.10 | - | -
5 carboxy 2 oxohept 3 enedioate decarboxylation | H+ + 5-Carboxy-2-oxohept-3-enedioate -> CO2 + 2-Hydroxyhepta-2-4-dienedioate | cytosol | - | WP_027409067.1 | -
2hh24dd hydratase | H2O + 2-Hydroxyhepta-2-4-dienedioate -> 4-Hydroxy-2-ketopimelate | cytosol | - | - | -
4h2kpi Lyase | 4-Hydroxy-2-ketopimelate -> Pyruvate + Succinic semialdehyde | cytosol | 4.1.2.52 | - | -
4 hydroxyphenylacetate 3 monooxygenase nadh | H+ + Nicotinamide adenine dinucleotide - reduced + O2 + 4-Hydroxyphenylacetate -> H2O + Nicotinamide adenine dinucleotide + 3-4-Dihydroxyphenylacetate | cytosol | 1.14.14.9 | WP_027409070.1 | -

Genes: WP_027409070.1, WP_051529988.1, WP_027409067.1